Organism: Homo sapiens

Components:
GGPS1 (Geranylgeranyl pyrophosphate synthase, UniProt O95749)
ZNF625 (Zinc finger protein 625, UniProt Q96I27)

hu.MAP: huMAP3_00255.1
Evidence: machine learning method evidence used in automatic assertion (ECO:0008004)

Complex: Predicted complex GGPS1-ZNF625
Complex Portal accession: CPX-18494